1,6-anhydro-N-acetylmuramate degradation in Tamaricihabitans halophyticus

Class: Amino-sugar metabolism. Proteins placed by automatic annotation (unreviewed entries).

Member: anhydro-N-acetylmuramic acid kinase (EC 2.7.1.170). Genes: anmK (EV191_106164, A0A4R2QQJ4)
  1,6-anhydro-N-acetyl-beta-muramate + ATP + H2O = N-acetyl-D-muramate 6-phosphate + ADP + H(+) [RHEA:24952]
